Glycerophospholipid metabolism in Sporobacter termitidis DSM 10068

Class: Membrane lipid metabolism. Proteins placed by automatic annotation (unreviewed entries).

Member: glycerol-3-phosphate dehydrogenase [NAD(P)(+)] (EC 1.1.1.94); glycerol-3-phosphate dehydrogenase (NAD(+)) (EC 1.1.1.8). Genes: gpsA (SAMN02745823_01519, A0A1M5X184)
  sn-glycerol 3-phosphate + NAD(+) = dihydroxyacetone phosphate + NADH + H(+) [RHEA:11092]
  sn-glycerol 3-phosphate + NADP(+) = dihydroxyacetone phosphate + NADPH + H(+) [RHEA:11096]
